Organism: Ottowia oryzae KADR8-3, genome GCF_003008535.1 (Betaproteobacteria); 11 of 16 orthologous groups of one pathway present.

- RsmA, 16S rRNA A1518 and A1519 N6-dimethyltransferase RsmA/KsgA/DIM1 (COG0030; EC 2.1.1.182): C6570_RS00665 (WP_106701129.1, 256 aa)
- RsmB, 16S rRNA C967 or C1407 C5-methylase, RsmB/RsmF family (COG0144; EC 2.1.1.176): C6570_RS01555 (WP_106701434.1, 448 aa), C6570_RS08415 (WP_106702804.1, 431 aa)
- RsmD, 16S rRNA G966 N2-methylase RsmD (COG0742; EC 2.1.1.171): C6570_RS08250 (WP_245896447.1, 230 aa)
- RsmE, 16S rRNA U1498 N3-methylase RsmE (COG1385; EC 2.1.1.193): C6570_RS04095 (WP_106702086.1, 242 aa)
- RsmG, 16S rRNA G527 N7-methylase RsmG (COG0357; EC 2.1.1.170): C6570_RS03060 (WP_106701906.1, 217 aa)
- RmsH, 16S rRNA C1402 N4-methylase RsmH (COG0275; EC 2.1.1.199): C6570_RS00245 (WP_106700980.1, 313 aa)
- RsmI, 16S rRNA C1402 (ribose-2'-O) methylase RsmI (COG0313; EC 2.1.1.198): C6570_RS01845 (WP_106701534.1, 312 aa), C6570_RS13395 (WP_106703662.1, 266 aa)
- RimM, 16S rRNA maturation factor RimM (COG0806): C6570_RS12540 (WP_106703516.1, 188 aa)
- RsuA, 16S rRNA U516 or 23S rRNA U2605 pseudouridylate synthase RsuA (COG1187; EC 5.4.99.19): C6570_RS05520 (WP_170100123.1, 272 aa), C6570_RS05830 (WP_106702377.1, 249 aa), C6570_RS07795 (WP_106702706.1, 246 aa), C6570_RS13490 (WP_106703678.1, 527 aa)
- YbeY, 16S rRNA maturation RNase YbeY (COG0319): C6570_RS00345 (WP_106701018.1, 154 aa)
- RlmE, 16S rRNA U1369 methylase RlmE/FtsJ (COG0293): C6570_RS13950 (WP_106703762.1, 226 aa)
Not found in this genome: RsmC (COG2813), IMP4 (COG2136), Nop10 (COG2260), Tsr3 (COG2042), GAR1 (COG3277)

Pathway or system: 16S rRNA modification.
